Protein glycosylation in Cinara cedri

Class: Protein modification. Proteins placed by automatic annotation (unreviewed entries).

Member: alpha-1,3-mannosyl-glycoprotein 2-beta-N-acetylglucosaminyltransferase (EC 2.4.1.101). Genes: CINCED_3A010889 (A0A5E4MUR4)
  N(4)-(alpha-D-Man-(1->3)-[alpha-D-Man-(1->3)-[alpha-D-Man-(1->6)]-alpha-D-Man-(1->6)]-beta-D-Man-(1->4)-beta-D-GlcNAc-(1->4)-beta-D-GlcNAc)-L-asparaginyl-[protein] (N-glucan mannose isomer 5A1,2) + UDP-N-acetyl-alpha-D-glucosamine = N(4)-{beta-D-GlcNAc-(1->2)-alpha-D-Man-(1->3)-[alpha-D-Man-(1->3)-[alpha-D-Man-(1->6)]-alpha-D-Man-(1->6)]-beta-D-Man-(1->4)-beta-D-GlcNAc-(1->4)-beta-D-GlcNAc}-L-asparaginyl-[protein] + UDP + H(+) [RHEA:11456]
Member: alpha-1,6-mannosyl-glycoprotein 2-beta-N-acetylglucosaminyltransferase (EC 2.4.1.143). Genes: CINCED_3A011678 (A0A5E4LXS1), CINCED_3A020739 (A0A5E4M0X3)
  an N(4)-{beta-D-GlcNAc-(1->2)-alpha-D-Man-(1->3)-[alpha-D-Man-(1->6)]-beta-D-Man-(1->4)-beta-D-GlcNAc-(1->4)-beta-D-GlcNAc}-L-asparaginyl-[protein] + UDP-N-acetyl-alpha-D-glucosamine = N(4)-{beta-D-GlcNAc-(1->2)-alpha-D-Man-(1->3)-[beta-D-GlcNAc-(1->2)-alpha-D-Man-(1->6)]-beta-D-Man-(1->4)-beta-D-GlcNAc-(1->4)-beta-D-GlcNAc}-L-asparaginyl-[protein] + UDP + H(+) [RHEA:12941]
Member: glycoprotein 6-alpha-L-fucosyltransferase (EC 2.4.1.68). Genes: CINCED_3A022785 (A0A5E4M5P7)
  N(4)-{beta-D-GlcNAc-(1->2)-alpha-D-Man-(1->3)-[beta-D-GlcNAc-(1->2)-alpha-D-Man-(1->6)]-beta-D-Man-(1->4)-beta-D-GlcNAc-(1->4)-beta-D-GlcNAc}-L-asparaginyl-[protein] + GDP-beta-L-fucose = an N(4)-{beta-D-GlcNAc-(1->2)-alpha-D-Man-(1->3)-[beta-D-GlcNAc-(1->2)-alpha-D-Man-(1->6)]-beta-D-Man-(1->4)-beta-D-GlcNAc-(1->4)-[alpha-L-Fuc-(1->6)]-beta-D-GlcNAc}-L-asparaginyl-[protein] + GDP + H(+) [RHEA:12985]
Member: UDP-N-acetylglucosamine--dolichyl-phosphate N-acetylglucosaminephosphotransferase (EC 2.7.8.15). Genes: CINCED_3A017281 (A0A5E4MRR7)
  a di-trans,poly-cis-dolichyl phosphate + UDP-N-acetyl-alpha-D-glucosamine = an N-acetyl-alpha-D-glucosaminyl-diphospho-di-trans,poly-cis-dolichol + UMP [RHEA:13289]
Member: dolichyldiphosphatase (EC 3.6.1.43). Genes: CINCED_3A003327 (A0A5E4NJS6)
  a di-trans,poly-cis-dolichyl diphosphate + H2O = a di-trans,poly-cis-dolichyl phosphate + phosphate + H(+) [RHEA:14385]
Member: dolichyl-phosphate-mannose--protein mannosyltransferase (EC 2.4.1.109). Genes: CINCED_3A005891 (A0A5E4LXL6), CINCED_3A024084 (A0A5E4MNR5), CINCED_3A021666 (A0A5E4MV18), CINCED_3A015703 (A0A5E4N227), CINCED_3A005366 (A0A5E4NA66)
  a di-trans,poly-cis-dolichyl beta-D-mannosyl phosphate + L-seryl-[protein] = 3-O-(alpha-D-mannosyl)-L-seryl-[protein] + a di-trans,poly-cis-dolichyl phosphate + H(+) [RHEA:17377]
  a di-trans,poly-cis-dolichyl beta-D-mannosyl phosphate + L-threonyl-[protein] = 3-O-(alpha-D-mannosyl)-L-threonyl-[protein] + a di-trans,poly-cis-dolichyl phosphate + H(+) [RHEA:53396]
Member: dolichyl-phosphate beta-D-mannosyltransferase (EC 2.4.1.83). Genes: CINCED_3A009462 (A0A5E4NGW3)
  a di-trans,poly-cis-dolichyl phosphate + GDP-alpha-D-mannose = a di-trans,poly-cis-dolichyl beta-D-mannosyl phosphate + GDP [RHEA:21184]
Member: dolichyl-diphosphooligosaccharide--protein glycotransferase (EC 2.4.99.18). Genes: CINCED_3A015887 (A0A5E4MT73), CINCED_3A020828 (A0A5E4N4I7)
  a di-trans,poly-cis-dolichyl diphosphooligosaccharide + L-asparaginyl-[protein] = N(4)-(oligosaccharide-(1->4)-N-acetyl-beta-D-glucosaminyl-(1->4)-N-acetyl-beta-D-glucosaminyl)-L-asparaginyl-[protein] + a di-trans,poly-cis-dolichyl diphosphate + H(+) [RHEA:22980]
Member: galactosylgalactosylxylosylprotein 3-beta-glucuronosyltransferase (EC 2.4.1.135). Genes: CINCED_3A012216 (A0A5E4M287), CINCED_3A007749 (A0A5E4M4U6), CINCED_3A007905 (A0A5E4N8E6)
  3-O-(beta-D-galactosyl-(1->3)-beta-D-galactosyl-(1->4)-beta-D-xylosyl)-L-seryl-[protein] + UDP-alpha-D-glucuronate = 3-O-(beta-D-GlcA-(1->3)-beta-D-Gal-(1->3)-beta-D-Gal-(1->4)-beta-D-Xyl)-L-seryl-[protein] + UDP + H(+) [RHEA:24168]
Member: GDP-Man:Man1GlcNAc2-PP-dolichol alpha-1,3-mannosyltransferase (EC 2.4.1.132); GDP-Man:Man2GlcNAc2-PP-dolichol alpha-1,6-mannosyltransferase (EC 2.4.1.257). Genes: CINCED_3A021371 (A0A5E4N2G4)
  a beta-D-Man-(1->4)-beta-D-GlcNAc-(1->4)-alpha-D-GlcNAc-diphospho-di-trans,poly-cis-dolichol + GDP-alpha-D-mannose = an alpha-D-Man-(1->3)-beta-D-Man-(1->4)-beta-D-GlcNAc-(1->4)-alpha-D-GlcNAc-diphospho-di-trans,poly-cis-dolichol + GDP + H(+) [RHEA:29515]
  an alpha-D-Man-(1->3)-beta-D-Man-(1->4)-beta-D-GlcNAc-(1->4)-alpha-D-GlcNAc-diphospho-di-trans,poly-cis-dolichol + GDP-alpha-D-mannose = an alpha-D-Man-(1->3)-[alpha-D-Man-(1->6)]-beta-D-Man-(1->4)-beta-D-GlcNAc-(1->4)-alpha-D-GlcNAc-diphospho-di-trans,poly-cis-dolichol + GDP + H(+) [RHEA:29519]
Member: GDP-Man:Man3GlcNAc2-PP-dolichol alpha-1,2-mannosyltransferase (EC 2.4.1.131). Genes: CINCED_3A002047 (A0A5E4M6H8)
  an alpha-D-Man-(1->3)-[alpha-D-Man-(1->6)]-beta-D-Man-(1->4)-beta-D-GlcNAc-(1->4)-alpha-D-GlcNAc-diphospho-di-trans,poly-cis-dolichol + 2 GDP-alpha-D-mannose = an alpha-D-Man-(1->2)-alpha-D-Man-(1->2)-alpha-D-Man-(1->3)-[alpha-D-Man-(1->6)]-beta-D-Man-(1->4)-beta-D-GlcNAc-(1->4)-alpha-D-GlcNAc-diphospho-di-trans,poly-cis-dolichol + 2 GDP + 2 H(+) [RHEA:29523]
Member: dolichyl-P-Man:Man7GlcNAc2-PP-dolichol alpha-1,6-mannosyltransferase (EC 2.4.1.260). Genes: CINCED_3A017881 (A0A5E4MF58)
  an alpha-D-Man-(1->2)-alpha-D-Man-(1->2)-alpha-D-Man-(1->3)-[alpha-D-Man-(1->2)-alpha-D-Man-(1->3)-alpha-D-Man-(1->6)]-beta-D-Man-(1->4)-beta-D-GlcNAc-(1->4)-alpha-D-GlcNAc-diphospho-di-trans,poly-cis-dolichol + a di-trans,poly-cis-dolichyl beta-D-mannosyl phosphate = an alpha-D-Man-(1->2)-alpha-D-Man-(1->2)-alpha-D-Man-(1->3)-[alpha-D-Man-(1->2)-alpha-D-Man-(1->3)-[alpha-D-Man-(1->6)]-alpha-D-Man-(1->6)]-beta-D-Man-(1->4)-beta-D-GlcNAc-(1->4)-alpha-D-GlcNAc-diphospho-di-trans,poly-cis-dolichol + a di-trans,poly-cis-dolichyl phosphate + H(+) [RHEA:29535]
Member. Genes: CINCED_3A014207 (A0A5E4N0P9)
  3-O-[beta-D-Xyl-(1->4)-Rib-ol-P-Rib-ol-P-3-beta-D-GalNAc-(1->3)-beta-D-GlcNAc-(1->4)-(O-6-P-alpha-D-Man)]-Thr-[protein] + UDP-alpha-D-glucuronate = 3-O-[beta-D-GlcA-(1->3)-beta-D-Xyl-(1->4)-Rib-ol-P-Rib-ol-P-3-beta-D-GalNAc-(1->3)-beta-D-GlcNAc-(1->4)-(O-6-P-alpha-D-Man)]-Thr-[protein] + UDP + H(+) [RHEA:46860]
Member: polypeptide N-acetylgalactosaminyltransferase (EC 2.4.1.41). Genes: CINCED_3A012332 (A0A5E4M8L4), CINCED_3A012349 (A0A5E4NJ29)
  L-threonyl-[protein] + UDP-N-acetyl-alpha-D-galactosamine = a 3-O-[N-acetyl-alpha-D-galactosaminyl]-L-threonyl-[protein] + UDP + H(+) [RHEA:52424]
  L-seryl-[protein] + UDP-N-acetyl-alpha-D-galactosamine = a 3-O-[N-acetyl-alpha-D-galactosaminyl]-L-seryl-[protein] + UDP + H(+) [RHEA:23956]
Member: ditrans,polycis-polyprenyl diphosphate synthase [(2E,6E)-farnesyl diphosphate specific] (EC 2.5.1.87). Genes: CINCED_3A020124 (A0A5E4M355)
  n isopentenyl diphosphate + (2E,6E)-farnesyl diphosphate = a di-trans,poly-cis-polyprenyl diphosphate + n diphosphate [RHEA:53008]
Member: dolichyl-phosphate-mannose--protein mannosyltransferase (EC 2.4.1.109). Genes: CINCED_3A015339 (A0A5E4M0I3), CINCED_3A015703 (A0A5E4N425), CINCED_3A005366 (A0A5E4N9U9), CINCED_3A017171 (A0A5E4NBW7)
  a di-trans,poly-cis-dolichyl beta-D-mannosyl phosphate + L-threonyl-[protein] = 3-O-(alpha-D-mannosyl)-L-threonyl-[protein] + a di-trans,poly-cis-dolichyl phosphate + H(+) [RHEA:53396]
  a di-trans,poly-cis-dolichyl beta-D-mannosyl phosphate + L-seryl-[protein] = 3-O-(alpha-D-mannosyl)-L-seryl-[protein] + a di-trans,poly-cis-dolichyl phosphate + H(+) [RHEA:17377]
Member. Genes: CINCED_3A014235 (A0A5E4LY54)
  N(4)-(alpha-D-Man-(1->2)-alpha-D-Man-(1->2)-alpha-D-Man-(1->3)-[alpha-D-Man-(1->2)-alpha-D-Man-(1->3)-[alpha-D-Man-(1->2)-alpha-D-Man-(1->6)]-alpha-D-Man-(1->6)]-beta-D-Man-(1->4)-beta-D-GlcNAc-(1->4)-beta-D-GlcNAc)-L-asparaginyl-[protein] (N-glucan mannose isomer 9A1,2,3B1,2,3) + UDP-alpha-D-glucose = N(4)-(alpha-D-Glc-(1->3)-alpha-D-Man-(1->2)-alpha-D-Man-(1->2)-alpha-D-Man-(1->3)-[alpha-D-Man-(1->2)-alpha-D-Man-(1->3)-[alpha-D-Man-(1->2)-alpha-D-Man-(1->6)]-alpha-D-Man-(1->6)]-beta-D-Man-(1->4)-beta-D-GlcNAc-(1->4)-beta-D-GlcNAc)-L-asparaginyl-[protein] + UDP + H(+) [RHEA:61304]
Member: peptide-O-fucosyltransferase (EC 2.4.1.221). Genes: CINCED_3A005457 (A0A5E4NC43)
  L-seryl-[protein] + GDP-beta-L-fucose = 3-O-(alpha-L-fucosyl)-L-seryl-[protein] + GDP + H(+) [RHEA:63644]
  L-threonyl-[protein] + GDP-beta-L-fucose = 3-O-(alpha-L-fucosyl)-L-threonyl-[protein] + GDP + H(+) [RHEA:70491]
Member: polyprenal reductase (EC 1.3.1.94). Genes: CINCED_3A009746 (A0A5E4MJN0)
  a di-trans,poly-cis-dolichal + NADP(+) = a di-trans,poly-cis-polyprenal + NADPH + H(+) [RHEA:80727]
Other members. Genes: CINCED_3A007488 (A0A5E4M620), CINCED_3A023534 (A0A5E4MAK0), CINCED_3A012830 (A0A5E4MBS2), CINCED_3A009760 (A0A5E4MCU4), CINCED_3A021025 (A0A5E4MCZ5), CINCED_3A018999 (A0A5E4MDE4), CINCED_3A004598 (A0A5E4MEP6), CINCED_3A006022 (A0A5E4MG10), CINCED_3A003004 (A0A5E4MJ76), CINCED_3A000748 (A0A5E4MQ00), CINCED_3A019171 (A0A5E4MT72), CINCED_3A007246 (A0A5E4MVJ9), CINCED_3A000672 (A0A5E4MW99), CINCED_3A021322 (A0A5E4MYA4), CINCED_3A008545 (A0A5E4MZL7), CINCED_3A008583 (A0A5E4MZP5), CINCED_3A013088 (A0A5E4N2C7), CINCED_3A024163 (A0A5E4N2V4), CINCED_3A015386 (A0A5E4N4Z8), CINCED_3A016705 (A0A5E4N504), CINCED_3A024161 (A0A5E4N5M7), CINCED_3A006492 (A0A5E4N5N6), CINCED_3A021460 (A0A5E4NCV1), CINCED_3A011611 (A0A5E4NDN4), CINCED_3A009042 (A0A5E4NGJ3), CINCED_3A007616 (A0A5E4NIS5), CINCED_3A004112 (A0A5E4NLA9), CINCED_3A020460 (A0A5E4NM28)
